Organism: Homo sapiens

Predicted complexes listed under this subunit:
- CCDC57, [this subunit], ODF2L [hu.MAP]
- [this subunit], CLIP2, ODF2L [hu.MAP3]
- CCDC57, [this subunit], KXD1, ODF2L [hu.MAP]
- CCDC57, [this subunit], SCLT1, ODF2L [hu.MAP]
- CCDC57, [this subunit], DISC1, ODF2L [hu.MAP]
- CCDC57, BORCS8, [this subunit], ODF2L [hu.MAP]
- CCDC57, [this subunit], CEP250, ODF2L [hu.MAP]
- TRIM37, CCDC57, [this subunit], ODF2L [hu.MAP]
- [this subunit], CEP250, CLIP2, ODF2L [hu.MAP3]
- BORCS8, [this subunit], CLIP2, ODF2L [hu.MAP3]
- CCDC57, CCDC122, [this subunit], ODF2L [hu.MAP]
- BICD2, [this subunit], CEP250, CLIP2, ODF2L [hu.MAP3]
- CCDC57, CEP135, MYPOP, [this subunit], CEP250, ODF2L [hu.MAP3]
- TRIM37, CCDC57, CCDC122, BORCS7, [this subunit], SCLT1, UACA, TRIOBP, ODF2L [hu.MAP]

Subunit: BORCS6